L-threonine degradation via oxydo-reductase pathway in Chitinophaga niabensis

Class: Amino-acid degradation. Proteins placed by automatic annotation (unreviewed entries).

Sub-pathway: glycine from L-threonine
Step 2 of 2: glycine C-acetyltransferase (EC 2.3.1.29). Genes: kbl (SAMN04488055_4064, A0A1N6JIY7)
  glycine + acetyl-CoA = (2S)-2-amino-3-oxobutanoate + CoA [RHEA:20736]
